One subsystem of Minicystis-rosea (paromita98/RECONSTRUCTION-OF-GENOME-SCALE-METABOLIC-MODEL), a genome-scale metabolic model of Minicystis rosea: 3 reactions and 2 genes.

1. 5-aminolevulinate hydro-lyase (adding 5-aminolevulinate and cyclizing; porphobilinogen-forming), EC 4.2.1.24
   2 5-Aminolevulinate => H+ + 2 H2O + Porphobilinogen  (cytosol)
   Genes: NZ_CP016211_1_9437966_9438940

2. porphobilinogen:(4-[2-carboxyethyl]-3-[carboxymethyl]pyrrol-2-yl)methyltransferase (hydrolysing), EC 2.5.1.61, 4.3.1.8
   H2O + 4 Porphobilinogen => 4 NH3 + Hydroxymethylbilane  (cytosol)
   Genes: NZ_CP016211_1_12234266_12233370

3. Hydroxymethylbilane hydro-lyase(cyclizing), EC 4.2.1.75
   Hydroxymethylbilane <=> H2O + UroporphyrinogenIII  (cytosol)

Genes: NZ_CP016211_1_9437966_9438940, NZ_CP016211_1_12234266_12233370

Subsystem: tetrapyrrole biosynthesis II (from glycine)